One subsystem of Path2Models BMID000000140910, a genome-scale metabolic model of Physcomitrella patens subsp. patens: 26 reactions and 43 genes.
The model assigns no subsystems; reactions are grouped by the KEGG pathway of their KEGG reaction, so a group may be only a fragment of its pathway. Arrows are two-way because the pipeline did not curate directions.

reaction | equation | compartment | EC | gene rule | PMID
alpha-D-Glucose 1-phosphate 1,6-phosphomutase | alpha-D-glucose 6-phosphate(2-) ⇌ alpha-D-glucose 1-phosphate(2-) | intracellular | 5.4.2.10, 5.4.2.2, 5.4.2.5, 5.4.2.6, 5.4.2.8 | PHYPADRAFT_107070 or PHYPADRAFT_107844 or PHYPADRAFT_174121 or PHYPADRAFT_191802 | -
UTP:alpha-D-glucose-1-phosphate uridylyltransferase | H(+) + diphosphate(3-) + UDP-D-glucose(2-) ⇌ H(+) + UTP (3-) + alpha-D-glucose 1-phosphate(2-) | intracellular | 2.7.7.9 | PHYPADRAFT_171263 or PHYPADRAFT_179979 | -
UDP-glucose:alpha-D-galactose-1-phosphate uridylyltransferase | alpha-D-galactose 1-phosphate(2-) + UDP-D-glucose(2-) ⇌ alpha-D-glucose 1-phosphate(2-) + UDP-alpha-D-galactose | intracellular | 2.7.7.12 | PHYPADRAFT_183445 | -
UDP-glucose 4-epimerase | UDP-D-glucose(2-) ⇌ UDP-alpha-D-galactose | intracellular | 5.1.3.2 | PHYPADRAFT_110983 or PHYPADRAFT_144901 or PHYPADRAFT_167038 or PHYPADRAFT_168734 or PHYPADRAFT_187084 or PHYPADRAFT_224094 | -
UTP:alpha-D-galactose-1-phosphate uridylyltransferase | H(+) + diphosphate(3-) + UDP-alpha-D-galactose ⇌ H(+) + UTP (3-) + alpha-D-galactose 1-phosphate(2-) | intracellular | 2.7.7.10 | PHYPADRAFT_183445 | -
ATP:D-galactose 1-phosphotransferase | H(+) + alpha-D-galactose 1-phosphate(2-) + ADP ⇌ ATP + D-galactopyranose | intracellular | 2.7.1.6 | PHYPADRAFT_160275 or PHYPADRAFT_186065 | -
R03634 | raffinose + D-galactopyranose ⇌ stachyose + H2O | intracellular | 3.2.1.22 | PHYPADRAFT_68636 | -
Stachyose fructohydrolase | stachyose + H2O ⇌ beta-D-fructofuranose + manninotriose | intracellular | 3.2.1.26 | PHYPADRAFT_106209 or PHYPADRAFT_117044 or PHYPADRAFT_124703 or PHYPADRAFT_141357 or PHYPADRAFT_199453 | -
R05549 | melibiose + D-galactopyranose ⇌ manninotriose + H2O | intracellular | 3.2.1.22 | PHYPADRAFT_68636 | -
sucrose glucohydrolase | sucrose + H2O ⇌ beta-D-fructofuranose + D-glucopyranose | intracellular | 3.2.1.10, 3.2.1.20, 3.2.1.26, 3.2.1.48 | PHYPADRAFT_126731 or PHYPADRAFT_203221 or PHYPADRAFT_55427 | -
Raffinose fructohydrolase | H2O + raffinose ⇌ melibiose + beta-D-fructofuranose | intracellular | 3.2.1.26 | PHYPADRAFT_106209 or PHYPADRAFT_117044 or PHYPADRAFT_124703 or PHYPADRAFT_141357 or PHYPADRAFT_199453 | -
melibiose galactohydrolase | melibiose + H2O ⇌ D-glucopyranose + D-galactopyranose | intracellular | 3.2.1.20, 3.2.1.22 | PHYPADRAFT_68636 | -
Raffinose galactohydrolase | H2O + raffinose ⇌ sucrose + D-galactopyranose | intracellular | 3.2.1.22 | PHYPADRAFT_68636 | -
Galactosylglycerol galactohydrolase | H2O + 3-beta-D-galactosyl-sn-glycerol ⇌ alditol + D-galactopyranose | intracellular | 3.2.1.22 | PHYPADRAFT_68636 | -
Epimelibiose galactohydrolase | H2O + Epimelibiose ⇌ D-mannopyranose + D-galactopyranose | intracellular | 3.2.1.22 | PHYPADRAFT_68636 | -
Melibiitol galactohydrolase | H2O + 1-O-β-D-glucopyranosyl-D-mannitol ⇌ D-glucitol + D-galactopyranose | intracellular | 3.2.1.22 | PHYPADRAFT_68636 | -
3-O-alpha-D-Galactosyl-1D-myo-inositol galactohydrolase | H2O + alpha-D-galactosyl-(1->3)-1D-myo-inositol ⇌ myo-inositol + D-galactopyranose | intracellular | 3.2.1.22 | PHYPADRAFT_68636 | -
Lactose galactohydrolase | H2O + lactose ⇌ D-galactopyranose + alpha-D-glucose | intracellular | 3.2.1.108, 3.2.1.23 | PHYPADRAFT_136592 or PHYPADRAFT_209243 | -
ATP:alpha-D-glucose 6-phosphotransferase | H(+) + alpha-D-glucose 6-phosphate(2-) + ADP ⇌ ATP + alpha-D-glucose | intracellular | 2.7.1.1, 2.7.1.2 | PHYPADRAFT_228844 or PHYPADRAFT_228857 or PHYPADRAFT_228858 or PHYPADRAFT_228859 or PHYPADRAFT_228860 or PHYPADRAFT_228861 or PHYPADRAFT_228862 or PHYPADRAFT_228864 or PHYPADRAFT_235449 | -
alpha-D-Glucose 6-phosphate phosphohydrolase | H2O + alpha-D-glucose 6-phosphate(2-) ⇌ phosphate + alpha-D-glucose | intracellular | 3.1.3.9 | PHYPADRAFT_228844 or PHYPADRAFT_228857 or PHYPADRAFT_228858 or PHYPADRAFT_228859 or PHYPADRAFT_228860 or PHYPADRAFT_228861 or PHYPADRAFT_228862 or PHYPADRAFT_228864 or PHYPADRAFT_235449 | -
Galactan galactohydrolase | H2O + galactan ⇌ galactan + D-galactopyranose | intracellular | 3.2.1.23 | PHYPADRAFT_136592 | -
1-alpha-D-Galactosyl-myo-inositol:sucrose 6-alpha-D-galactosyltransferase | myo-inositol + raffinose ⇌ sucrose + alpha-D-galactosyl-(1->3)-1D-myo-inositol | intracellular | 2.4.1.82 | PHYPADRAFT_104518 or PHYPADRAFT_202553 | -
UTP:D-Tagatose 6-phosphate 1-phosphotransferase | 2 H(+) + D-tagatose 1,6-bisphosphate + UDP ⇌ UTP (3-) + D-tagatofuranose 6-phosphate(2-) | intracellular | 2.7.1.11 | PHYPADRAFT_128193 or PHYPADRAFT_136703 or PHYPADRAFT_151059 or PHYPADRAFT_185258 or PHYPADRAFT_215293 or PHYPADRAFT_81369 | -
ATP:D-tagatose-6-phosphate 1-phosphotransferase | H(+) + D-tagatose 1,6-bisphosphate + ADP ⇌ ATP + D-tagatofuranose 6-phosphate(2-) | intracellular | 2.7.1.11, 2.7.1.144, 2.7.1.145, 2.7.1.56 | PHYPADRAFT_128193 or PHYPADRAFT_136703 or PHYPADRAFT_151059 or PHYPADRAFT_185258 or PHYPADRAFT_215293 or PHYPADRAFT_81369 | -
CTP:D-Tagatose 6-phosphate 1-phosphotransferase | 2 H(+) + D-tagatose 1,6-bisphosphate + CDP ⇌ CTP(3-) + D-tagatofuranose 6-phosphate(2-) | intracellular | 2.7.1.11 | PHYPADRAFT_128193 or PHYPADRAFT_136703 or PHYPADRAFT_151059 or PHYPADRAFT_185258 or PHYPADRAFT_215293 or PHYPADRAFT_81369 | -
ITP:D-Tagatose 6-phosphate 1-phosphotransferase | 2 H(+) + D-tagatose 1,6-bisphosphate + IDP ⇌ ITP(3-) + D-tagatofuranose 6-phosphate(2-) | intracellular | 2.7.1.11 | PHYPADRAFT_128193 or PHYPADRAFT_136703 or PHYPADRAFT_151059 or PHYPADRAFT_185258 or PHYPADRAFT_215293 or PHYPADRAFT_81369 | -

Genes: PHYPADRAFT_107070, PHYPADRAFT_107844, PHYPADRAFT_174121, PHYPADRAFT_191802, PHYPADRAFT_228844, PHYPADRAFT_228857, PHYPADRAFT_228858, PHYPADRAFT_228859, PHYPADRAFT_228860, PHYPADRAFT_228861, PHYPADRAFT_228862, PHYPADRAFT_228864, PHYPADRAFT_235449, PHYPADRAFT_171263, PHYPADRAFT_179979, PHYPADRAFT_68636, PHYPADRAFT_128193, PHYPADRAFT_136703, PHYPADRAFT_151059, PHYPADRAFT_185258, PHYPADRAFT_215293, PHYPADRAFT_81369, PHYPADRAFT_106209, PHYPADRAFT_117044, PHYPADRAFT_124703, PHYPADRAFT_141357, PHYPADRAFT_199453, PHYPADRAFT_126731, PHYPADRAFT_203221, PHYPADRAFT_55427, PHYPADRAFT_136592, PHYPADRAFT_209243, PHYPADRAFT_110983, PHYPADRAFT_144901, PHYPADRAFT_167038, PHYPADRAFT_168734, PHYPADRAFT_187084, PHYPADRAFT_224094, PHYPADRAFT_183445, PHYPADRAFT_160275, PHYPADRAFT_186065, PHYPADRAFT_104518, PHYPADRAFT_202553

Subsystem: Galactose metabolism